Galactose metabolism in Brucella haematophila
Subsystem of 419474.10 (emmamglass/ProbioticsAndWomensHealth), a genome-scale metabolic model of Brucella haematophila. It holds 11 reactions and 19 genes.
The model file names no subsystems; reactions are grouped by the subsystem or pathway that their identifiers have in BiGG, VMH, KEGG or MetaCyc, so a group may be only a fragment of its pathway.
Identifiers like bof:FQV39_13615 are KEGG genes, often of other species, which seem to stand in for this genome's matching genes.

1. 4-epimerase, EC 5.1.3.2
   UDP-glucose <=> UDP-galactose  (cytosol)
   Genes: bof:FQV39_13615 or ops:A8A54_04910 or bsed:DN745_17615 or sacd:HS1genome_1653 or mtu:Rv0806c or mgk:FSB76_29105 or paby:Ga0080574_TMP3456 or brj:BKD03_07310

2. D-Galactonate hydro-lyase, EC 4.2.1.6
   D-Galactonate => 2-Dehydro-3-deoxy-D-galactonate + H2O  (cytosol)
   Genes: ops:A8A54_17720

3. ATP:2-dehydro-3-deoxy-galactonokinase, EC 2.7.1.178, 2.7.1.58
   2-Dehydro-3-deoxy-D-galactonate + ATP <=> ADP + H+ + 2-Dehydro-3-deoxy-D-galactonate 6-phosphate  (cytosol)
   Genes: oan:Oant_1422

4. 2-Dehydro-3-Deoxy-D-Galactonate-6-Phosphate D-Glyceraldehyde-3-Phosphate-Lyase (Pyruvate-Forming), EC 4.1.2.21, 4.1.2.55
   2-Dehydro-3-deoxy-D-galactonate 6-phosphate <=> Pyruvate + Glyceraldehyde3-phosphate  (cytosol)
   Genes: oan:Oant_1423

5. D-Tagatose 1,6-Bisphosphate D-Glyceraldehyde-3-Phosphate-Lyase (Glycerone-Phosphate-Forming), EC 4.1.2.40
   D-Tagatose 1,6-biphosphate <=> Glycerone-phosphate + Glyceraldehyde3-phosphate  (cytosol)
   Genes: ara:Arad_9624

6. Galactitol:NAD+ 2-oxidoreductase, EC 1.1.1.16
   Dulcose + NAD <=> NADH + H+ + D-Tagatose  (cytosol)
   Genes: oan:Oant_3850

7. ATP:D-tagatose 6-phosphotransferase, EC 2.7.1.101
   D-Tagatose + ATP <=> D-Tagatose 6-phosphate + ADP + H+  (cytosol)
   Genes: oan:Oant_0289

8. Sucrose Alpha-Glucohydrolase, EC 3.2.1.10, 3.2.1.20, 3.2.1.26
   Sucrose + H2O <=> D-Fructose + ALPHA-D-GLUCOSE  (cytosol)
   Genes: sna:Snas_3307

9. Protein-N(pai)-phosphohistidine:sugar N(pai)-phosphotransferase, EC 2.7.1.69
   Dulcose + Protein N-pros-phosphohistidine <=> Galactitol 1-phosphate + Protein histidine  (cytosol)
   Genes: och:CES85_4581 or oan:Oant_4120 or oan:Oant_4119

10. D-Galactose:NADP+ 1-oxidoreductase, EC 1.1.1.120
   alpha-D-Galactose + NADP <=> D-Galactono-1,4-lactone + NADPH + H+  (cytosol)
   Genes: oan:Oant_1420

11. D-Galactose:NAD+ 1-oxidoreductase, EC 1.1.1.48
   NAD + alpha-D-Galactose <=> NADH + H+ + D-Galactono-1,4-lactone  (cytosol)
   Genes: oan:Oant_1420